One subsystem of ecModel_batch (Yeast-Species-GEMs, ec_Eremothecium_sinecaudum_GEM), a genome-scale metabolic model of Eremothecium sinecaudum: 39 reactions and 19 genes.

- 5'-phosphoribosyl-4-(N-succinocarboxamide)-5-aminoimidazole → AICAR + fumarate in the cytoplasm. adenylosuccinate lyase (AICAR) (EC 4.3.2.2), encoded by ADE13 [A0A109UX25_9SACH].
- AMP + fumarate → adenylo-succinate in the cytoplasm. adenylosuccinate lyase (reversible) (EC 4.3.2.2), encoded by ADE13 [A0A109UX25_9SACH].
- adenylo-succinate → AMP + fumarate in the cytoplasm. adenylosuccinate lyase (EC 4.3.2.2), encoded by ADE13 [A0A109UX25_9SACH].
- fumarate + L-arginine → (N(omega)-L-arginino)succinic acid in the cytoplasm. argininosuccinate lyase (reversible) (EC 4.3.2.1), encoded by ARG4 [YHR018C].
- (N(omega)-L-arginino)succinic acid → fumarate + L-arginine in the cytoplasm. argininosuccinate lyase (EC 4.3.2.1), encoded by ARG4 [YHR018C].
- (N(omega)-L-arginino)succinic acid + AMP + diphosphate + H+ → ATP + L-aspartate + L-citrulline in the cytoplasm. argininosuccinate synthase (reversible) (EC 6.3.4.5), encoded by ARG1 [A0A120K181_9SACH].
- ATP + L-aspartate + L-citrulline → (N(omega)-L-arginino)succinic acid + AMP + diphosphate + H+ in the cytoplasm. argininosuccinate synthase (EC 6.3.4.5), encoded by ARG1 [A0A120K181_9SACH].
- ATP + H2O + L-aspartate + L-glutamine → AMP + diphosphate + H+ + L-asparagine + L-glutamate in the cytoplasm. asparagine synthase (glutamine-hydrolysing) (EC 6.3.5.4), encoded by ASN2 [YGR124W] or AW171_hschr63947 [A0A120K2L7_9SACH].
- H2O + L-asparagine → ammonium + L-aspartate in the cytoplasm. L-asparaginase (EC 3.5.1.1), encoded by ASP1 [A0A120K1U2_9SACH].
- carbamoyl phosphate + L-aspartate → H+ + N-carbamoyl-L-aspartate + phosphate in the cytoplasm. aspartate carbamoyltransferase (EC 2.1.3.2, 6.3.5.5), encoded by A0A120K188_9SACH.
- GTP + IMP + L-aspartate + 5.0505e-05 prot_A0A109UXP3 → adenylo-succinate + GDP + 2 H+ + phosphate in the cytoplasm. adenylosuccinate synthase (No1), encoded by ADE12 [A0A109UXP3_9SACH].
- 2-oxoglutarate + L-aspartate → pmet_r_0216 in the cytoplasm. aspartate transaminase (arm), encoded by AAT2 [A0A0X8HUJ6_9SACH] or AAT1 [A0A125RDX8_9SACH].
- pmet_r_0216 + 8.6266e-07 prot_A0A0X8HUJ6 → L-glutamate + oxaloacetate in the cytoplasm. aspartate transaminase (No1), encoded by AAT2 [A0A0X8HUJ6_9SACH].
- H2O + L-glutamate + NAD + 1.1574e-05 prot_A0A0X8HVJ3 → 2-oxoglutarate + ammonium + H+ + NADH in the cytoplasm. glutamate dehydrogenase (NAD) (No1), encoded by GDH2 [A0A0X8HVJ3_9SACH].
- 2-oxoglutarate + ammonium + H+ + NADPH → H2O + L-glutamate + NADP(+) in the cytoplasm. glutamate dehydrogenase (NADP) (EC 1.4.1.4), encoded by GDH1 [YOR375C].
- ammonium + ATP + L-glutamate + 5.2709e-06 prot_A0A0X8HWV9 → ADP + H+ + L-glutamine + phosphate in the cytoplasm. glutamine synthetase (No1), encoded by GLN1 [A0A0X8HWV9_9SACH].
- 2-oxoglutarate + H+ + L-glutamine + NADH → 2 L-glutamate + NAD in the cytoplasm. glutamate synthase (NADH2) (EC 1.4.1.14), encoded by GLT1 [A0A109UYQ4_9SACH].
- L-glutamate + oxaloacetate → pmet_r_0216_REV in the cytoplasm. aspartate transaminase (reversible) (arm), encoded by AAT2 [A0A0X8HUJ6_9SACH] or AAT1 [A0A125RDX8_9SACH].
- 4.8393e-07 prot_A0A0X8HUJ6 + pmet_r_0216_REV → 2-oxoglutarate + L-aspartate in the cytoplasm. aspartate transaminase (reversible) (No1), encoded by AAT2 [A0A0X8HUJ6_9SACH].
- 2-oxoglutarate + erythro-4-hydroxy-L-glutamic acid + 8.6266e-07 prot_A0A0X8HUJ6 → 4-hydroxy-2-oxoglutarate + L-glutamate in the cytoplasm. L-erythro-4-hydroxyglutamate:2-oxoglutarate aminotransferase (No1), encoded by AAT2 [A0A0X8HUJ6_9SACH].
- 4.8393e-07 prot_A0A125RDX8 + pmet_r_0216_REV → 2-oxoglutarate + L-aspartate in the cytoplasm. aspartate transaminase (reversible) (No2), encoded by AAT1 [A0A125RDX8_9SACH].
- D-fructose 6-phosphate + L-glutamine → alpha-D-glucosamine 6-phosphate + L-glutamate in the cytoplasm. glutamine-fructose-6-phosphate transaminase (EC 2.6.1.16), encoded by AW171_hschr2389 [A0A109UX04_9SACH].
- H2O + L-glutamine + PRPP + 9.7982e-05 prot_A0A0X8HV53 → 5-phosphoribosylamine + diphosphate + L-glutamate in the cytoplasm. phosphoribosylpyrophosphate amidotransferase (No1), encoded by ADE4 [A0A0X8HV53_9SACH].
- H2O + NADP(+) + succinic semialdehyde + 1.2291e-05 prot_A0A109UYA4 → 2 H+ + NADPH + succinate in the cytoplasm. succinate-semialdehyde dehydrogenase (NADP) (No1), encoded by UGA2 [A0A109UYA4_9SACH].
- pmet_r_0216 + 8.6266e-07 prot_A0A125RDX8 → L-glutamate + oxaloacetate in the cytoplasm. aspartate transaminase (No2), encoded by AAT1 [A0A125RDX8_9SACH].
- L-glutamate + oxaloacetate → 2-oxoglutarate + L-aspartate in the mitochondrion. aspartate transaminase (EC 2.6.1.1), encoded by AAT1 [A0A125RDX8_9SACH].
- 2-oxoglutarate + L-alanine → L-glutamate + pyruvate in the mitochondrion. L-alanine transaminase (EC 2.6.1.2), encoded by AW171_hschr2447 [A0A120K115_9SACH].
- L-glutamate + pyruvate → 2-oxoglutarate + L-alanine in the mitochondrion. L-alanine transaminase (reversible) (EC 2.6.1.2), encoded by AW171_hschr2447 [A0A120K115_9SACH].
- 2-oxoglutarate + erythro-4-hydroxy-L-glutamic acid → 4-hydroxy-2-oxoglutarate + L-glutamate in the mitochondrion. L-erythro-4-hydroxyglutamate:2-oxoglutarate aminotransferase (EC 2.6.1.1), encoded by AAT1 [A0A125RDX8_9SACH].
- H+ [mitochondrion] + L-glutamate [mitochondrion] + NADH [mitochondrion] + 0.00018519 prot_A0A109UXD0 [cytoplasm] → 1-pyrroline-5-carboxylate [mitochondrion] + 2 H2O [mitochondrion] + NAD [mitochondrion]. 1-pyrroline-5-carboxylate dehydrogenase (reversible) (No1), encoded by PUT2 [A0A109UXD0_9SACH].
- 1-pyrroline-5-carboxylate [mitochondrion] + 2 H2O [mitochondrion] + NAD [mitochondrion] + 0.00018519 prot_A0A109UXD0 [cytoplasm] → H+ [mitochondrion] + L-glutamate [mitochondrion] + NADH [mitochondrion]. 1-pyrroline-5-carboxylate dehydrogenase (No1), encoded by PUT2 [A0A109UXD0_9SACH].
- 2-oxoglutarate [peroxisome] + L-aspartate [peroxisome] + 8.6266e-07 prot_A0A0X8HUJ6 [cytoplasm] → L-glutamate [peroxisome] + oxaloacetate [peroxisome]. aspartate transaminase (No1), encoded by AAT2 [A0A0X8HUJ6_9SACH].
- 3-(4-hydroxyphenyl)pyruvate [peroxisome] + L-glutamate [peroxisome] + 4.1459e-07 prot_A0A0X8HUJ6 [cytoplasm] → 2-oxoglutarate [peroxisome] + L-tyrosine [peroxisome]. tyrosine transaminase (No1), encoded by AAT2 [A0A0X8HUJ6_9SACH].
- 2-oxoglutarate [peroxisome] + erythro-4-hydroxy-L-glutamic acid [peroxisome] + 8.6266e-07 prot_A0A0X8HUJ6 [cytoplasm] → 4-hydroxy-2-oxoglutarate [peroxisome] + L-glutamate [peroxisome]. L-erythro-4-hydroxyglutamate:2-oxoglutarate aminotransferase (No1), encoded by AAT2 [A0A0X8HUJ6_9SACH].
- L-glutamate [peroxisome] + oxaloacetate [peroxisome] + 4.8393e-07 prot_A0A0X8HUJ6 [cytoplasm] → 2-oxoglutarate [peroxisome] + L-aspartate [peroxisome]. aspartate transaminase (reversible) (No1), encoded by AAT2 [A0A0X8HUJ6_9SACH].
- 1-pyrroline-3-hydroxy-5-carboxylic acid [mitochondrion] + 2 H2O [mitochondrion] + NAD [mitochondrion] + 0.00018519 prot_A0A109UXD0 [cytoplasm] → erythro-4-hydroxy-L-glutamic acid [mitochondrion] + H+ [mitochondrion] + NADH [mitochondrion]. L-1-pyrroline-3-hydroxy-5-carboxylate dehydrogenase (No1), encoded by PUT2 [A0A109UXD0_9SACH].
- erythro-4-hydroxy-L-glutamic acid [mitochondrion] + H+ [mitochondrion] + NADH [mitochondrion] + 0.00018519 prot_A0A109UXD0 [cytoplasm] → 1-pyrroline-3-hydroxy-5-carboxylic acid [mitochondrion] + 2 H2O [mitochondrion] + NAD [mitochondrion]. L-1-pyrroline-3-hydroxy-5-carboxylate dehydrogenase (reversible) (No1), encoded by PUT2 [A0A109UXD0_9SACH].
- erythro-4-hydroxy-L-glutamic acid [mitochondrion] + 2 H+ [mitochondrion] + NADH [mitochondrion] + 0.00018519 prot_A0A109UXD0 [cytoplasm] → H2O [mitochondrion] + L-4-hydroxyglutamic semialdehyde [mitochondrion] + NAD [mitochondrion]. L-4-hydroxyglutamate semialdehyde dehydrogenase (reversible) (No1), encoded by PUT2 [A0A109UXD0_9SACH].
- H2O [mitochondrion] + L-4-hydroxyglutamic semialdehyde [mitochondrion] + NAD [mitochondrion] + 0.00018519 prot_A0A109UXD0 [cytoplasm] → erythro-4-hydroxy-L-glutamic acid [mitochondrion] + 2 H+ [mitochondrion] + NADH [mitochondrion]. L-4-hydroxyglutamate semialdehyde dehydrogenase (No1), encoded by PUT2 [A0A109UXD0_9SACH].

Genes: ADE13, ARG4, ARG1, ASN2, AW171_hschr63947, A0A120K188_9SACH, AAT1, GDH1, GLT1, AW171_hschr2389, AW171_hschr2447, ASP1, PUT2, ADE12, AAT2, GDH2, GLN1, ADE4, UGA2

Subsystem: Alanine, aspartate and glutamate metabolism